One subsystem of 2219225.11 (emmamglass/ProbioticsAndWomensHealth), a genome-scale metabolic model of Pseudomonas asiatica: 11 reactions and 16 genes.
The model file names no subsystems; reactions are grouped by the subsystem or pathway that their identifiers have in BiGG, VMH, KEGG or MetaCyc, so a group may be only a fragment of its pathway.
The model names genes by KEGG entries, such as enm:EBS_0672. These are probably homologs, not this organism's own genes.

1. S-adenosylmethioninamine:cadaverine 3-aminopropyltransferase, EC 2.5.1.16
   Cadaverine + S-Adenosylmethioninamine <=> Aminopropylcadaverine + H+ + 5-Methylthioadenosine  (cytosol)
   Genes: enm:EBS_0672

2. Isocitrate Dehydrogenase (Nadp+), EC 1.1.1.42
   NADP + Isocitrate => NADPH + CO2 + 2-Oxoglutarate  (cytosol)
   Genes: ppt:PPS_3422 or ppuh:B479_17020

3. (5-Glutamyl)-peptide:amino-acid 5-glutamyltransferase, EC 2.3.2.2
   R-S-Glutathione + H2O <=> R-S-Cysteinylglycine + L-Glutamate  (cytosol)
   Genes: ppuh:B479_15055 or ppuh:B479_22575

4. Glutathione Gamma-Glutamylaminopeptidase, EC 2.3.2.2, 3.4.19.13
   H2O + GSH <=> L-Glutamate + Cys-Gly  (cytosol)
   Genes: ppuh:B479_15055 or ppuh:B479_22575

5. Gamma-Glutamylcysteine Synthetase, EC 6.3.2.2
   ATP + L-Glutamate + L-Cysteine => ADP + Phosphate + H+ + gamma-Glutamylcysteine  (cytosol)
   Genes: ppuh:B479_13280 or ppuh:B479_01650 or fre:Franean1_2292

6. Glutathione Synthase, EC 6.3.2.3
   gamma-Glutamylcysteine + ATP + Glycine => ADP + Phosphate + GSH + H+  (cytosol)
   Genes: ppuh:B479_24430

7. Glutathione Reductase (Nadph), EC 1.6.4.2, 1.8.1.7
   Oxidized glutathione + NADPH + H+ <=> NADP + 2 GSH  (cytosol)
   Genes: ppuh:B479_16440

8. GLUTATHIONE PEROXIDASE 6, EC 1.11.1.9
   H2O2 + 2 GSH => 2 H2O + Oxidized glutathione  (cytosol)
   Genes: ppuh:B479_04375 or ppuh:B479_07305 or ppuh:B479_06465

9. Glutathione:L-Amino-Acid 5-Glutamyltransferase, EC 2.3.2.2
   GSH + L-Amino acid <=> (5-L-Glutamyl)-L-amino acid + Cys-Gly  (cytosol)
   Genes: ppuh:B479_15055 or ppuh:B479_22575

10. L-cysteinylglycine dipeptidase, EC 3.4.11.1, 3.4.11.2, 3.4.11.23
   Cys-Gly + H2O <=> L-Cysteine + Glycine  (cytosol)
   Genes: colw:A3Q33_03415 or ppuh:B479_07760 or ppuh:B479_05195

11. Cytosol Aminopeptidase, EC 3.4.11.1, 3.4.11.2, 3.4.11.23
   R-S-Cysteinylglycine + H2O <=> Glycine + R-S-Alanine  (cytosol)
   Genes: colw:A3Q33_03415 or ppuh:B479_07760 or ppuh:B479_05195

Genes: colw:A3Q33_03415, ppuh:B479_07760, ppuh:B479_05195, ppuh:B479_16440, enm:EBS_0672, ppuh:B479_04375, ppuh:B479_07305, ppuh:B479_06465, ppuh:B479_24430, ppt:PPS_3422, ppuh:B479_17020, ppuh:B479_15055, ppuh:B479_22575, ppuh:B479_13280, ppuh:B479_01650, fre:Franean1_2292

Subsystem: Glutathione metabolism